Phosphatidylglycerol biosynthesis in Candidatus Borkfalkia ceftriaxoniphila

Class: Phospholipid metabolism. Proteins placed by automatic annotation (unreviewed entries).

Sub-pathway: phosphatidylglycerol from CDP-diacylglycerol
Step 1 of 2: CDP-diacylglycerol--glycerol-3-phosphate 1-phosphatidyltransferase (EC 2.7.8.5). Genes: pgsA (ESZ91_09005, A0A4Q2KA07)
  a CDP-1,2-diacyl-sn-glycerol + sn-glycerol 3-phosphate = a 1,2-diacyl-sn-glycero-3-phospho-(1'-sn-glycero-3'-phosphate) + CMP + H(+) [RHEA:12593]
